Pag.A17G000030.1.v3.1
Organism: Populus alba x Populus glandulosa

Receptors in cell-cell communication lists:
1. Pag.A01G004503.1.v3.1: listed by PlantPhoneDB; from orthologs
2. Pag.A01G004503.3.v3.1: listed by PlantPhoneDB; from orthologs
3. Pag.A05G000556.1.v3.1: listed by PlantPhoneDB; from orthologs
4. Pag.A05G001455.1.v3.1: listed by PlantPhoneDB; from orthologs
5. Pag.A09G001158.1.v3.1: listed by PlantPhoneDB; from orthologs
6. Pag.A13G000071.1.v3.1: listed by PlantPhoneDB; from orthologs
7. Pag.B01G002485.4.v3.1: listed by PlantPhoneDB; from orthologs
8. Pag.B01G002485.5.v3.1: listed by PlantPhoneDB; from orthologs
9. Pag.B01G004278.1.v3.1: listed by PlantPhoneDB; from orthologs
10. Pag.B01G004717.3.v3.1: listed by PlantPhoneDB; from orthologs
11. Pag.B01G004717.4.v3.1: listed by PlantPhoneDB; from orthologs
12. Pag.B04G000805.1.v3.1: listed by PlantPhoneDB; from orthologs
13. Pag.B05G000556.1.v3.1: listed by PlantPhoneDB; from orthologs
14. Pag.B05G001461.1.v3.1: listed by PlantPhoneDB; from orthologs
15. Pag.B09G001217.1.v3.1: listed by PlantPhoneDB; from orthologs
16. Pag.B13G000457.1.v3.1: listed by PlantPhoneDB; from orthologs
17. Pag.B16G000061.1.v3.1: listed by PlantPhoneDB; from orthologs